A KEGG organism pathway
Organism: Sphingomonas sanguinis (Prokaryotes > Bacteria > Alphaproteobacteria > Sphingomonas)
Projected from a reference pathway through KEGG orthologs, so not all of it need apply to this organism.

[Reaction sequence 1]
(1) Pyruvate + Thiamin diphosphate => 2-(alpha-Hydroxyethyl)thiamine diphosphate. Pyruvate + Thiamin diphosphate <=> 2-(alpha-Hydroxyethyl)thiamine diphosphate + CO2 (R00014, EC 1.2.4.1). Catalysed by pyruvate dehydrogenase E1 component subunit alpha: pdhA (KV697_01155); pyruvate dehydrogenase E1 component subunit beta: KV697_01160.
(2) 2-(alpha-Hydroxyethyl)thiamine diphosphate + Enzyme N6-(lipoyl)lysine <=> [Dihydrolipoyllysine-residue acetyltransferase] S-acetyldihydrolipoyllysine + Thiamin diphosphate (R03270, EC 1.2.4.1). Catalysed by pyruvate dehydrogenase E1 component subunit alpha: pdhA; pyruvate dehydrogenase E1 component subunit beta: KV697_01160.
(3) [Dihydrolipoyllysine-residue acetyltransferase] S-acetyldihydrolipoyllysine => Acetyl-CoA + Enzyme N6-(dihydrolipoyl)lysine. Acetyl-CoA + Enzyme N6-(dihydrolipoyl)lysine <=> CoA + [Dihydrolipoyllysine-residue acetyltransferase] S-acetyldihydrolipoyllysine (R02569, EC 2.3.1.12). Catalysed by pyruvate dehydrogenase E2 component (dihydrolipoyllysine-residue acetyltransferase): KV697_05830.
- Alternative to steps 1-3: Pyruvate => Acetyl-CoA. Pyruvate + CoA + NAD+ <=> Acetyl-CoA + CO2 + NADH + H+ (R00209, EC 1.2.1.104). Catalysed by pyruvate dehydrogenase E1 component subunit alpha: pdhA; pyruvate dehydrogenase E1 component subunit beta: KV697_01160; dihydrolipoyl dehydrogenase: lpdA (KV697_05815), lpdA (KV697_07800); pyruvate dehydrogenase E2 component (dihydrolipoyllysine-residue acetyltransferase): KV697_05830.
(4) Enzyme N6-(dihydrolipoyl)lysine <=> Enzyme N6-(lipoyl)lysine. Enzyme N6-(dihydrolipoyl)lysine + NAD+ <=> Enzyme N6-(lipoyl)lysine + NADH + H+ (R07618, EC 1.8.1.4). Catalysed by dihydrolipoyl dehydrogenase: lpdA.

[Reaction sequence 2]
(1) Octanoyl-[acp] => [Lipoyl-carrier protein E2]-N6-octanoyl-L-lysine. Octanoyl-[acp] + Lipoyl-carrier protein E2 <=> [Lipoyl-carrier protein E2]-N6-octanoyl-L-lysine + Acyl-carrier protein (R12427, EC 2.3.1.181). Catalysed by lipoyl(octanoyl) transferase: lipB (KV697_07445).
(2) [Lipoyl-carrier protein E2]-N6-octanoyl-L-lysine => Enzyme N6-(dihydrolipoyl)lysine. [Lipoyl-carrier protein E2]-N6-octanoyl-L-lysine + [Fe-S] cluster scaffold protein carrying a [4Fe-4S]2+ cluster + 2 S-Adenosyl-L-methionine + 2 Reduced [2Fe-2S] ferredoxin + 8 H+ <=> Enzyme N6-(dihydrolipoyl)lysine + [Fe-S] cluster scaffold protein + 2 Hydrogen sulfide + 4 Fe2+ + 2 L-Methionine + 2 5'-Deoxyadenosine + 2 Oxidized [2Fe-2S] ferredoxin (R12423, EC 2.8.1.8). Catalysed by lipoyl synthase: lipA (KV697_02570).
(3) From the substrate of step 1: Octanoyl-[acp] => [Glycine cleavage system H]-N6-octanoyl-L-lysine. Octanoyl-[acp] + Glycine cleavage system H <=> [Glycine cleavage system H]-N6-octanoyl-L-lysine + Acyl-carrier protein (R12428, EC 2.3.1.181). Catalysed by lipoyl(octanoyl) transferase: lipB.
(4) [Glycine cleavage system H]-N6-octanoyl-L-lysine => Dihydrolipoylprotein. [Glycine cleavage system H]-N6-octanoyl-L-lysine + [Fe-S] cluster scaffold protein carrying a [4Fe-4S]2+ cluster + 2 S-Adenosyl-L-methionine + 2 Reduced [2Fe-2S] ferredoxin + 8 H+ <=> Dihydrolipoylprotein + [Fe-S] cluster scaffold protein + 2 Hydrogen sulfide + 4 Fe2+ + 2 L-Methionine + 2 5'-Deoxyadenosine + 2 Oxidized [2Fe-2S] ferredoxin (R12424, EC 2.8.1.8). Catalysed by lipoyl synthase: lipA.

[Reaction sequence 3]
(1) Glycine + Lipoylprotein <=> [Protein]-S8-aminomethyldihydrolipoyllysine + CO2 (R03425, EC 1.4.4.2). Catalysed by glycine cleavage system P protein (glycine dehydrogenase) subunit 1: gcvPA (KV697_06585); glycine cleavage system P protein (glycine dehydrogenase) subunit 2: gcvPB (KV697_06580).
(2) [Protein]-S8-aminomethyldihydrolipoyllysine + Tetrahydrofolate <=> Dihydrolipoylprotein + 5,10-Methylenetetrahydrofolate + Ammonia (R04125, EC 2.1.2.10). Catalysed by glycine cleavage system T protein (aminomethyltransferase): gcvT (KV697_06595).
(3) Dihydrolipoylprotein <=> Lipoylprotein. Dihydrolipoylprotein + NAD+ <=> Lipoylprotein + NADH + H+ (R03815, EC 1.8.1.4). Catalysed by dihydrolipoyl dehydrogenase: lpdA.
(4) From the substrate of step 2: Glycine + Tetrahydrofolate => Ammonia + 5,10-Methylenetetrahydrofolate. Glycine + Tetrahydrofolate + NAD+ <=> 5,10-Methylenetetrahydrofolate + Ammonia + CO2 + NADH + H+ (R01221, EC 1.4.1.27). Catalysed by glycine cleavage system P protein (glycine dehydrogenase) subunit 1: gcvPA; glycine cleavage system P protein (glycine dehydrogenase) subunit 2: gcvPB; dihydrolipoyl dehydrogenase: lpdA; glycine cleavage system T protein (aminomethyltransferase): gcvT; glycine cleavage system H protein: gcvH (KV697_06590).

[Further reactions]
- Links Enzyme N6-(dihydrolipoyl)lysine + 2-Methylpropanoyl-CoA and [Dihydrolipoyllysine-residue (2-methylpropanoyl)transferase] S-(2-methylpropanoyl)dihydrolipoyllysine. 2-Methylpropanoyl-CoA + Enzyme N6-(dihydrolipoyl)lysine <=> CoA + [Dihydrolipoyllysine-residue (2-methylpropanoyl)transferase] S-(2-methylpropanoyl)dihydrolipoyllysine (R02662, EC 2.3.1.168). Catalysed by 2-oxoisovalerate dehydrogenase E2 component (dihydrolipoyl transacylase): KV697_09785.
- Links Enzyme N6-(dihydrolipoyl)lysine + (S)-2-Methylbutanoyl-CoA and [Dihydrolipoyllysine-residue (2-methylpropanoyl)transferase] S-(2-methylbutanoyl)dihydrolipoyllysine. (S)-2-Methylbutanoyl-CoA + Enzyme N6-(dihydrolipoyl)lysine <=> CoA + [Dihydrolipoyllysine-residue (2-methylpropanoyl)transferase] S-(2-methylbutanoyl)dihydrolipoyllysine (R03174, EC 2.3.1.168). Catalysed by 2-oxoisovalerate dehydrogenase E2 component (dihydrolipoyl transacylase): KV697_09785.
- Links Enzyme N6-(dihydrolipoyl)lysine + 3-Methylbutanoyl-CoA and [Dihydrolipoyllysine-residue (2-methylpropanoyl)transferase] S-(3-methylbutanoyl)dihydrolipoyllysine. 3-Methylbutanoyl-CoA + Enzyme N6-(dihydrolipoyl)lysine <=> CoA + [Dihydrolipoyllysine-residue (2-methylpropanoyl)transferase] S-(3-methylbutanoyl)dihydrolipoyllysine (R04097, EC 2.3.1.168). Catalysed by 2-oxoisovalerate dehydrogenase E2 component (dihydrolipoyl transacylase): KV697_09785.
- 2-Oxoglutarate + Thiamin diphosphate => 3-Carboxy-1-hydroxypropyl-ThPP. 2-Oxoglutarate + Thiamin diphosphate <=> 3-Carboxy-1-hydroxypropyl-ThPP + CO2 (R00621, EC 1.2.4.2). Catalysed by 2-oxoglutarate dehydrogenase E1 component: KV697_07810.
- 3-Carboxy-1-hydroxypropyl-ThPP + Enzyme N6-(lipoyl)lysine <=> [Dihydrolipoyllysine-residue succinyltransferase] S-succinyldihydrolipoyllysine + Thiamin diphosphate (R03316, EC 1.2.4.2). Catalysed by 2-oxoglutarate dehydrogenase E1 component: KV697_07810.
- Links Thiamin diphosphate + 3-Methyl-2-oxobutanoic acid and 2-Methyl-1-hydroxypropyl-ThPP. 3-Methyl-2-oxobutanoic acid + Thiamin diphosphate <=> 2-Methyl-1-hydroxypropyl-ThPP + CO2 (R07599, EC 1.2.4.4). Catalysed by 2-oxoisovalerate dehydrogenase E1 component subunit alpha: KV697_09795; 2-oxoisovalerate dehydrogenase E1 component subunit beta: KV697_09790.
- Links 2-Methyl-1-hydroxypropyl-ThPP + Enzyme N6-(lipoyl)lysine and Thiamin diphosphate + [Dihydrolipoyllysine-residue (2-methylpropanoyl)transferase] S-(2-methylpropanoyl)dihydrolipoyllysine. 2-Methyl-1-hydroxypropyl-ThPP + Enzyme N6-(lipoyl)lysine <=> [Dihydrolipoyllysine-residue (2-methylpropanoyl)transferase] S-(2-methylpropanoyl)dihydrolipoyllysine + Thiamin diphosphate (R07600, EC 1.2.4.4). Catalysed by 2-oxoisovalerate dehydrogenase E1 component subunit alpha: KV697_09795; 2-oxoisovalerate dehydrogenase E1 component subunit beta: KV697_09790.
- Links Thiamin diphosphate + 4-Methyl-2-oxopentanoate and 3-Methyl-1-hydroxybutyl-ThPP. 4-Methyl-2-oxopentanoate + Thiamin diphosphate <=> 3-Methyl-1-hydroxybutyl-ThPP + CO2 (R07601, EC 1.2.4.4). Catalysed by 2-oxoisovalerate dehydrogenase E1 component subunit alpha: KV697_09795; 2-oxoisovalerate dehydrogenase E1 component subunit beta: KV697_09790.
- Links 3-Methyl-1-hydroxybutyl-ThPP + Enzyme N6-(lipoyl)lysine and Thiamin diphosphate + [Dihydrolipoyllysine-residue (2-methylpropanoyl)transferase] S-(3-methylbutanoyl)dihydrolipoyllysine. 3-Methyl-1-hydroxybutyl-ThPP + Enzyme N6-(lipoyl)lysine <=> [Dihydrolipoyllysine-residue (2-methylpropanoyl)transferase] S-(3-methylbutanoyl)dihydrolipoyllysine + Thiamin diphosphate (R07602, EC 1.2.4.4). Catalysed by 2-oxoisovalerate dehydrogenase E1 component subunit alpha: KV697_09795; 2-oxoisovalerate dehydrogenase E1 component subunit beta: KV697_09790.
- Links Thiamin diphosphate + (S)-3-Methyl-2-oxopentanoic acid and 2-Methyl-1-hydroxybutyl-ThPP. (S)-3-Methyl-2-oxopentanoic acid + Thiamin diphosphate <=> 2-Methyl-1-hydroxybutyl-ThPP + CO2 (R07603, EC 1.2.4.4). Catalysed by 2-oxoisovalerate dehydrogenase E1 component subunit alpha: KV697_09795; 2-oxoisovalerate dehydrogenase E1 component subunit beta: KV697_09790.
- Links 2-Methyl-1-hydroxybutyl-ThPP + Enzyme N6-(lipoyl)lysine and Thiamin diphosphate + [Dihydrolipoyllysine-residue (2-methylpropanoyl)transferase] S-(2-methylbutanoyl)dihydrolipoyllysine. 2-Methyl-1-hydroxybutyl-ThPP + Enzyme N6-(lipoyl)lysine <=> [Dihydrolipoyllysine-residue (2-methylpropanoyl)transferase] S-(2-methylbutanoyl)dihydrolipoyllysine + Thiamin diphosphate (R07604, EC 1.2.4.4). Catalysed by 2-oxoisovalerate dehydrogenase E1 component subunit alpha: KV697_09795; 2-oxoisovalerate dehydrogenase E1 component subunit beta: KV697_09790.
- [Dihydrolipoyllysine-residue succinyltransferase] S-glutaryldihydrolipoyllysine => Enzyme N6-(dihydrolipoyl)lysine + Glutaryl-CoA. Glutaryl-CoA + Enzyme N6-(dihydrolipoyl)lysine <=> CoA + [Dihydrolipoyllysine-residue succinyltransferase] S-glutaryldihydrolipoyllysine (R02571, EC 2.3.1.61). Catalysed by 2-oxoglutarate dehydrogenase E2 component (dihydrolipoamide succinyltransferase): odhB (KV697_07805).
- [Dihydrolipoyllysine-residue succinyltransferase] S-succinyldihydrolipoyllysine => Succinyl-CoA + Enzyme N6-(dihydrolipoyl)lysine. Succinyl-CoA + Enzyme N6-(dihydrolipoyl)lysine <=> CoA + [Dihydrolipoyllysine-residue succinyltransferase] S-succinyldihydrolipoyllysine (R02570, EC 2.3.1.61). Catalysed by 2-oxoglutarate dehydrogenase E2 component (dihydrolipoamide succinyltransferase): odhB.

[Compounds on the reference map, across all species]
CO2; Ammonia; Pyruvate; Acetyl-CoA; 2-Oxoglutarate; Glycine; Thiamin diphosphate; Succinyl-CoA; Tetrahydrofolate; 3-Methyl-2-oxobutanoic acid; 5,10-Methylenetetrahydrofolate; 4-Methyl-2-oxopentanoate; 2-Oxoadipate; Glutaryl-CoA; 2-Methylpropanoyl-CoA; (S)-3-Methyl-2-oxopentanoic acid; [Protein]-S8-aminomethyldihydrolipoyllysine; Octanoyl-CoA; Lipoylprotein; Dihydrolipoate; 3-Methylbutanoyl-CoA; Dihydrolipoylprotein; 2-(alpha-Hydroxyethyl)thiamine diphosphate; 3-Carboxy-1-hydroxypropyl-ThPP; Octanoyl-[acp]; [Dihydrolipoyllysine-residue succinyltransferase] S-glutaryldihydrolipoyllysine; Octanoic acid; Enzyme N6-(lipoyl)lysine; Enzyme N6-(dihydrolipoyl)lysine; 3-Methyl-1-hydroxybutyl-ThPP; [Dihydrolipoyllysine-residue (2-methylpropanoyl)transferase] S-(3-methylbutanoyl)dihydrolipoyllysine; 2-Methyl-1-hydroxypropyl-ThPP; [Dihydrolipoyllysine-residue (2-methylpropanoyl)transferase] S-(2-methylpropanoyl)dihydrolipoyllysine; 2-Methyl-1-hydroxybutyl-ThPP; [Dihydrolipoyllysine-residue (2-methylpropanoyl)transferase] S-(2-methylbutanoyl)dihydrolipoyllysine; (S)-2-Methylbutanoyl-CoA; Lipoyl-AMP; (R)-Lipoate; [Dihydrolipoyllysine-residue succinyltransferase] S-succinyldihydrolipoyllysine; [Dihydrolipoyllysine-residue acetyltransferase] S-acetyldihydrolipoyllysine; [Glycine cleavage system H]-N6-octanoyl-L-lysine; [Lipoyl-carrier protein E2]-N6-octanoyl-L-lysine; Dihydrolipoyl-AMP; 4-Carboxy-1-hydroxybutyryl-ThPP

The pathway described above: Lipoic acid metabolism - Sphingomonas sanguinis
KEGG pathway ssag00785
Class: Metabolism > Metabolism of cofactors and vitamins

[Modules complete in this genome]
- Glycine cleavage system (M00621)
- Pyruvate oxidation, pyruvate => acetyl-CoA (M00307)
- Lipoic acid biosynthesis, plants and bacteria, octanoyl-ACP => dihydrolipoyl-E2/H (M00881)

[Related pathways]
- Citrate cycle (TCA cycle); Fatty acid biosynthesis; Glycine, serine and threonine metabolism; Valine, leucine and isoleucine degradation; Lysine degradation; Pyruvate metabolism
